# Glycosaminoglycan biosynthesis - heparan sulfate / heparin - Coenobita brevimanus (land hermit crab)
KEGG pathway cbrm00534
Organism: Coenobita brevimanus (land hermit crab)
Derived from the reference map by orthology, which does not show that the pathway is active here.
Only part of this genome's gene assignments is listed here.
Class: Metabolism > Glycan biosynthesis and metabolism

Reactions
(Gal)2 (GlcA)1 (GlcNAc)1 (Xyl)1 (Ser)1 => (Gal)2 (GlcA)2 (GlcNAc)1 (Xyl)1 (Ser)1. UDP-D-glucuronate + G00162 <=> UDP + G00163 (R05935, EC 2.4.1.225). Catalysed by glucuronyl/N-acetylglucosaminyl transferase EXT2: sotv (145404679).
G00164 + UDP-D-glucuronate <=> G00165 + UDP (R10138, EC 2.4.1.225). Catalysed by glucuronyl/N-acetylglucosaminyl transferase EXT2: sotv.
G00165 + UDP-N-acetyl-D-glucosamine <=> G13062 + UDP (R10139, EC 2.4.1.224). Catalysed by glucuronyl/N-acetylglucosaminyl transferase EXT2: sotv.

Modules complete in this genome
Glycosaminoglycan biosynthesis, heparan sulfate backbone (M00059)
